A KEGG organism pathway
Organism: Candidatus Southlakia epibionticum (Prokaryotes > Bacteria > Bacteria incertae sedis > Southlakia)
Genes are placed on KEGG's reference pathway by orthology. The organism may not use every step.
Only part of this genome's gene assignments is listed here.

## Reactions
  [Enzyme]-cysteine + L-Cysteine => [Enzyme]-S-sulfanylcysteine. [Enzyme]-cysteine + L-Cysteine <=> [Enzyme]-S-sulfanylcysteine + L-Alanine (R07460, EC 2.8.1.7). Catalysed by cysteine desulfurase: SEML1_0660.

This pathway is Thiamine metabolism - Candidatus Southlakia epibionticum.
KEGG pathway sepb00730
Class: Metabolism > Metabolism of cofactors and vitamins
